L-valine biosynthesis in Prevotella brunnea

Class: Amino-acid biosynthesis. Proteins placed by automatic annotation (unreviewed entries).

Sub-pathway: L-valine from pyruvate
Step 4 of 4: branched-chain-amino-acid transaminase (EC 2.6.1.42). Genes: ETF27_10245 (A0A5C8GA27)
  L-leucine + 2-oxoglutarate = 4-methyl-2-oxopentanoate + L-glutamate [RHEA:18321]
  L-valine + 2-oxoglutarate = 3-methyl-2-oxobutanoate + L-glutamate [RHEA:24813]
  L-isoleucine + 2-oxoglutarate = (S)-3-methyl-2-oxopentanoate + L-glutamate [RHEA:24801]
